Glycerolipid metabolism in Prevotella brunnea
Subsystem of 2508867.3 (emmamglass/ProbioticsAndWomensHealth), a genome-scale metabolic model of Prevotella brunnea. It holds 3 reactions and 4 genes.
The model file names no subsystems; reactions are grouped by the subsystem or pathway that their identifiers have in BiGG, VMH, KEGG or MetaCyc, so a group may be only a fragment of its pathway.
Identifiers like pswu:SY83_20815 are KEGG genes, often of other species, which seem to stand in for this genome's matching genes.

1. Phosphatidylglycerol:Membrane-Derived-Oligosaccharide-D-Glucose Glycerophosphotransferase (rxn06850_c), EC 2.7.8.20
   Diglucosyl-diacylglycerol + Phosphatidylglycerol ⇌ Glycerophosphoglycoglycerolipid + 1,2-Diacyl-sn-glycerol  (cytosol)
   Genes: pswu:SY83_20815

2. ATP:1,2-diacylglycerol 3-phosphotransferase (rxn06139_c), EC 2.7.1.107
   1,2-Diacyl-sn-glycerol + ATP ⇌ 1,2-diacyl-sn-glycerol 3-phosphate + ADP + H+  (cytosol)
   Genes: pfus:ADJ77_02965 or boa:Bovatus_04554

3. UDPglucose:1,2-diacylglycerol 3-D-glucosyltransferase (rxn06219_c), EC 2.4.1.157, 2.4.1.336
   UDP-glucose + 1,2-Diacyl-sn-glycerol ⇌ Glcbeta1->3acyl2Gro + UDP  (cytosol)
   Genes: mpz:Marpi_0366